One subsystem of EMBL GEMs Pseudomonas litoralis 2SM5, a genome-scale metabolic model of Pseudomonas litoralis 2SM5: 121 reactions and 115 genes.
The model file names no subsystems; reactions are grouped by the subsystem or pathway that their identifiers have in BiGG, VMH, KEGG or MetaCyc, so a group may be only a fragment of its pathway.

- 4-amino-4-deoxychorismate -> 4-Aminobenzoate + H+ + Pyruvate in the cytosol. 4-aminobenzoate synthase (EC 4.1.3.38), encoded by WP_090272999.1 or WP_090276361.1.
- Glyceraldehyde 3-phosphate + H+ + Pyruvate -> CO2 + 1-deoxy-D-xylulose 5-phosphate in the cytosol. 1-deoxy-D-xylulose 5-phosphate synthase (EC 2.2.1.7), encoded by WP_090275975.1.
- 1-deoxy-D-xylulose 5-phosphate + H+ + NADPH -> 2-C-methyl-D-erythritol 4-phosphate + NADP+ in the cytosol. 1-deoxy-D-xylulose reductoisomerase (EC 1.1.1.267), encoded by WP_090271875.1.
- 2-C-methyl-D-erythritol 4-phosphate + CTP + H+ -> 4-(cytidine 5'-diphospho)-2-C-methyl-D-erythritol + Diphosphate in the cytosol. 2-C-methyl-D-erythritol 4-phosphate cytidylyltransferase (EC 2.7.7.60), encoded by WP_090273777.1.
- 4-(cytidine 5'-diphospho)-2-C-methyl-D-erythritol + ATP -> 2-phospho-4-(cytidine 5'-diphospho)-2-C-methyl-D-erythritol + ADP + H+ in the cytosol. 4-(cytidine 5'-diphospho)-2-C-methyl-D-erythritol kinase (EC 2.7.1.148), encoded by WP_090271560.1.
- 2-phospho-4-(cytidine 5'-diphospho)-2-C-methyl-D-erythritol -> 2-C-methyl-D-erythritol 2,4-cyclodiphosphate + CMP in the cytosol. 2-C-methyl-D-erythritol 2,4-cyclodiphosphate synthase (EC 4.6.1.12), encoded by WP_090272155.1.
- 1-deoxy-D-xylulose 5-phosphate + NAD+ + O-Phospho-4-hydroxy-L-threonine -> CO2 + H+ + 2 H2O + NADH + Pyridoxine 5'-phosphate + Phosphate in the cytosol. Pyridoxine 5'-phosphate synthase, encoded by WP_090271835.1 and WP_090274316.1.
- O2 + Pyridoxine 5'-phosphate -> Hydrogen peroxide + Pyridoxal 5'-phosphate in the cytosol. Pyridoxine 5'-phosphate oxidase (EC 1.4.3.5), encoded by WP_090273571.1.
- L-Alanine + Pyridoxal 5'-phosphate -> Pyridoxamine 5'-phosphate + Pyruvate in the cytosol. Alanine transaminase, no gene assigned.
- H2O + O2 + Pyridoxamine 5'-phosphate -> Hydrogen peroxide + Ammonium + Pyridoxal 5'-phosphate in the cytosol. Pyridoxamine 5'-phosphate oxidase (EC 1.4.3.5), encoded by WP_090273571.1.
- ATP + L-Cysteine + 1-deoxy-D-xylulose 5-phosphate + L-Tyrosine -> 4-Methyl-5-(2-phosphoethyl)-thiazole + L-Alanine + AMP + CO2 + H+ + H2O + Diphosphate + 4-Hydroxy-benzyl alcohol in the cytosol. Thiazole phosphate synthesis, encoded by WP_090275963.1.
- 2-Methyl-4-amino-5-hydroxymethylpyrimidine diphosphate + 4-Methyl-5-(2-phosphoethyl)-thiazole + H+ -> Diphosphate + Thiamin monophosphate in the cytosol. Thiamine-phosphate diphosphorylase (EC 2.5.1.3), encoded by WP_090273420.1.
- ATP + Thiamin monophosphate -> ADP + Thiamine diphosphate in the cytosol. Thiamine-phosphate kinase (EC 2.7.4.16), encoded by WP_090275725.1 or WP_090275963.1.
- H2O + Thiamine diphosphate -> H+ + Phosphate + Thiamin monophosphate in the cytosol. Thiamin pyrophosphatase (EC 3.6.1.15), encoded by WP_090272877.1.
- ATP + Dehydroglycine + 1-deoxy-D-xylulose 5-phosphate + H+ + IscS with bound sulfur + NADPH -> 4-Methyl-5-(2-phosphoethyl)-thiazole + AMP + CO2 + 2 H2O + IscS sulfur acceptor protein + NADP+ + Diphosphate in the cytosol. Thiazole phosphate synthesis, no gene assigned.
- L-Cysteine + IscS sulfur acceptor protein -> L-Alanine + IscS with bound sulfur in the cytosol. ISC Cysteine desulfuration, encoded by WP_090273951.1.
- IscS with bound sulfur + MoaD Protein with bound AMP + NADH -> AMP + IscS sulfur acceptor protein + MoaD Protein with thiocarboxylate + NAD+ in the cytosol. MoaD sulfuration (nadh, assumed), encoded by WP_090273951.1 and WP_090274971.1.
- Cyclic pyranopterin monophosphate + Cu2+ + 2 MoaD Protein with thiocarboxylate -> 5 H+ + 2 MoaD Protein with carboxylate + Molybdopterin in the cytosol. Molybdopterin synthase, encoded by WP_090274971.1 and WP_090276579.1.
- ATP + H+ + MoaD Protein with carboxylate -> MoaD Protein with bound AMP + Diphosphate in the cytosol. Molybdopterin synthase sulfurylase, encoded by WP_090276108.1.
- ATP + H+ + Molybdopterin -> Adenylated molybdopterin + Diphosphate in the cytosol. Molybdopterin adenylyltransferase (EC 2.7.7.75), encoded by WP_090274965.1.
- Molybdenum cofactor + Adenylated molybdopterin -> AMP + Bis-molybdenum cofactor + Cu2+ in the cytosol. Bis-molybdenum cofactor synthase, encoded by WP_090274973.1 or WP_090276576.1.
- Bis-molybdenum cofactor + GTP + H+ -> Bis-molybdopterin mono-guanine dinucleotide + Diphosphate in the cytosol. Bis-molybdopterin guanine dinucleotide synthase (single GDP), encoded by WP_090276578.1.
- Bis-molybdopterin mono-guanine dinucleotide + GTP + H+ -> Bis-molybdopterin guanine dinucleotide + Diphosphate in the cytosol. Bis-molybdopterin guanine dinucleotide synthase, encoded by WP_090276578.1.
- 2 H+ + Molybdate + Adenylated molybdopterin -> AMP + Cu2+ + H2O + Molybdenum cofactor in the cytosol. Molybdenum cofactor synthase, encoded by WP_090274973.1 or WP_090276576.1.
- 2-Demethylmenaquinone 8 + S-Adenosyl-L-methionine -> S-Adenosyl-L-homocysteine + H+ + Menaquinone 8 in the cytosol. S-adenosylmethione:2-demethylmenaquinone methyltransferase, encoded by WP_090272890.1 or WP_090276673.1.
- 5-amino-1-(5-phospho-D-ribosyl)imidazole + H2O + NAD+ -> 4-Amino-2-methyl-5-phosphomethylpyrimidine + 2 Formate + 3 H+ + NADH in the cytosol. 4-amino-2-methyl-5-phosphomethylpyrimidine synthetase, encoded by WP_090273648.1.
- 4-Amino-2-methyl-5-phosphomethylpyrimidine + ATP -> 2-Methyl-4-amino-5-hydroxymethylpyrimidine diphosphate + ADP in the cytosol. Phosphomethylpyrimidine kinase (EC 2.7.4.7), encoded by WP_090273419.1 or WP_090273420.1.
- 2-Methyl-4-amino-5-hydroxymethylpyrimidine diphosphate + H2O -> 4-Amino-2-methyl-5-phosphomethylpyrimidine + H+ + Phosphate in the cytosol. 2-Methyl-4-amino-5-hydroxymethylpyrimidine diphosphatase, encoded by WP_090272877.1.
- 5-Amino-6-(5'-phosphoribosylamino)uracil + H+ + NADPH -> 5-Amino-6-(5'-phosphoribitylamino)uracil + NADP+ in the cytosol. 5-amino-6-(5-phosphoribosylamino)uracil reductase (EC 1.1.1.193), encoded by WP_090275953.1.
- 5-Amino-6-(5'-phosphoribitylamino)uracil + H2O -> 4-(1-D-Ribitylamino)-5-aminouracil + Phosphate in the cytosol. Pyrimidine phosphatase (EC 3.1.3.-), encoded by WP_090273044.1.
- 4-(1-D-Ribitylamino)-5-aminouracil + 3,4-dihydroxy-2-butanone 4-phosphate -> 6,7-Dimethyl-8-(1-D-ribityl)lumazine + 2 H2O + Phosphate in the cytosol. Riboflavin synthase (EC 2.5.1.78), encoded by WP_090275961.1.
- 2 6,7-Dimethyl-8-(1-D-ribityl)lumazine -> 4-(1-D-Ribitylamino)-5-aminouracil + Riboflavin in the cytosol. Riboflavin synthase (EC 2.5.1.9), encoded by WP_090275957.1.
- H+ + NADPH + Riboflavin -> NADP+ + Reduced riboflavin in the cytosol. Flavin reductase (EC 1.5.1.41), encoded by WP_090274640.1.
- H+ + NADH + Riboflavin -> NAD+ + Reduced riboflavin in the cytosol. Flavin reductase (NAD) (EC 1.5.1.41), encoded by WP_090274640.1.
- ATP + Riboflavin -> ADP + FMN + H+ in the cytosol. Riboflavin kinase (EC 2.7.1.26), encoded by WP_090273797.1.
- ATP + FMN + H+ -> FAD + Diphosphate in the cytosol. FMN adenylyltransferase (EC 2.7.7.2), encoded by WP_090273797.1.
- FMN + H+ + NADH -> Reduced FMN + NAD+ in the cytosol. FMN reductase (EC 1.5.1.42), encoded by WP_090273971.1 or WP_090274640.1.
- FMN + H+ + NADPH -> Reduced FMN + NADP+ in the cytosol. FMN reductase (EC 1.5.1.39), encoded by WP_090274640.1.
- L-Aspartate + O2 -> H+ + Hydrogen peroxide + Iminoaspartate in the cytosol. L-aspartate oxidase (EC 1.4.3.16), encoded by WP_090271824.1.
- Dihydroxyacetone phosphate + Iminoaspartate -> 2 H2O + Phosphate + Quinolinate in the cytosol. Quinolinate synthase (EC 2.5.1.72), encoded by WP_090271996.1.
- 2 H+ + 5-Phospho-alpha-D-ribose 1-diphosphate + Quinolinate -> CO2 + Nicotinate D-ribonucleotide + Diphosphate in the cytosol. Nicotinate-nucleotide diphosphorylase (carboxylating) (EC 2.4.2.19), encoded by WP_090273551.1.
- L-Cysteine + Dethiobiotin -> L-Alanine + Biotin + 2 H+ in the cytosol. Biotin synthase (ala-L producing), encoded by WP_090271688.1.
- Dethiobiotin + 2 Sulfur <-> Biotin + Hydrogen sulfide in the cytosol. Biotin synthase (EC 2.8.1.6), no gene assigned.
- S-Adenosyl-L-methionine + Dethiobiotin + Sulfur -> Biotin + 5'-Deoxyadenosine + H+ + L-Methionine in the cytosol. Biotin synthase (EC 2.8.1.6), encoded by WP_090271688.1.
- 5'-Deoxyadenosine + H2O -> 5'-deoxyribose + Adenine in the cytosol. 5'-deoxyadenosine nuclosidase, no gene assigned.
- GTP + H2O -> Cyclic pyranopterin monophosphate + Diphosphate in the cytosol. Cyclic pyranopterin monophosphate synthase (EC 4.1.99.18), encoded by WP_090272864.1 and WP_090274969.1.
- D-Ribulose 5-phosphate -> 3,4-dihydroxy-2-butanone 4-phosphate + Formate + H+ in the cytosol. 3,4-Dihydroxy-2-butanone-4-phosphate synthase (EC 4.1.99.12), encoded by WP_090275959.1.
- ATP + Dihydropteroate + L-Glutamate -> ADP + 7,8-Dihydrofolate + H+ + Phosphate in the cytosol. Dihydrofolate synthase (EC 6.3.2.17), encoded by WP_090273066.1.
- 7,8-Dihydrofolate + H+ + NADPH <-> NADP+ + 5,6,7,8-Tetrahydrofolate in the cytosol. Dihydrofolate reductase (EC 1.5.1.3), encoded by WP_090271674.1 or WP_090274119.1.
- H+ + 1-hydroxy-2-methyl-2-(E)-butenyl 4-diphosphate + NADH -> Dimethylallyl diphosphate + H2O + NAD+ in the cytosol. 1-hydroxy-2-methyl-2-(E)-butenyl 4-diphosphate reductase (dmpp) (EC 1.17.1.2), encoded by WP_090273269.1.
- Dimethylallyl diphosphate + Isopentenyl diphosphate -> Geranyl diphosphate + Diphosphate in the cytosol. Dimethylallyltranstransferase (EC 2.5.1.1), encoded by WP_090275976.1.
- Geranyl diphosphate + Isopentenyl diphosphate -> Farnesyl diphosphate + Diphosphate in the cytosol. Geranyltranstransferase (EC 2.5.1.10), encoded by WP_090275976.1.
- Farnesyl diphosphate + H2O + Protoheme -> Heme O + Diphosphate in the cytosol. Heme O synthase (EC 2.5.1.-), encoded by WP_090275567.1.
- Farnesyl diphosphate + 5 Isopentenyl diphosphate -> All-trans-Octaprenyl diphosphate + 5 Diphosphate in the cytosol. Octaprenyl pyrophosphate synthase (EC 2.5.1.90), encoded by WP_090273809.1.
- 1,4-Dihydroxy-2-naphthoate + H+ + All-trans-Octaprenyl diphosphate -> 2-Demethylmenaquinol 8 + CO2 + Diphosphate in the cytosol. 1,4-dihydroxy-2-naphthoate octaprenyltransferase (EC 2.5.1.74), no gene assigned.
- 2-Demethylmenaquinol 8 + S-Adenosyl-L-methionine -> S-Adenosyl-L-homocysteine + H+ + Menaquinol 8 in the cytosol. S-adenosylmethione:2-demthylmenaquinole methyltransferase (menaquinone 8) (EC 2.1.1.163), encoded by WP_090276673.1.
- 4-Hydroxybenzoate + All-trans-Octaprenyl diphosphate -> 3-Octaprenyl-4-hydroxybenzoate + Diphosphate in the cytosol. Hydroxybenzoate octaprenyltransferase (EC 2.5.1.39), encoded by WP_090275165.1.
- 3-Octaprenyl-4-hydroxybenzoate + H+ -> 2-Octaprenylphenol + CO2 in the cytosol. Octaprenyl-hydroxybenzoate decarboxylase (EC 4.1.1.98), encoded by WP_090274638.1.
- 2-Octaprenylphenol + 0.5 O2 -> 2-Octaprenyl-6-hydroxyphenol in the cytosol. 2-Octaprenylphenol hydroxylase, encoded by WP_090275765.1.
- Farnesyl diphosphate + 8 Isopentenyl diphosphate -> 8 Diphosphate + Undecaprenyl diphosphate in the cytosol. Undecaprenyl diphosphate synthase (EC 2.5.1, 2.5.1.31, 2.5.1.), encoded by WP_090271873.1.
- D-Erythrose 4-phosphate + H2O + NAD+ <-> 4-Phospho-D-erythronate + 2 H+ + NADH in the cytosol. Erythrose 4-phosphate dehydrogenase (EC 1.2.1.72), encoded by WP_090274254.1.
- 4-Phospho-D-erythronate + NAD+ <-> H+ + NADH + 2-Oxo-3-hydroxy-4-phosphobutanoate in the cytosol. Erythronate 4-phosphate (4per) dehydrogenase (EC 1.1.1.290), encoded by WP_090273163.1.
- L-Glutamate + 2-Oxo-3-hydroxy-4-phosphobutanoate <-> 2-Oxoglutarate + O-Phospho-4-hydroxy-L-threonine in the cytosol. O-Phospho-4-hydroxy-L-threonine:2-oxoglutarate aminotransferase (EC 2.6.1.52), encoded by WP_090273274.1.
- H2O + O-Phospho-4-hydroxy-L-threonine -> 4-Hydroxy-L-threonine + Phosphate in the cytosol. 4-Hydroxy-L-threonine synthase (EC 4.2.3.1), encoded by WP_090271800.1.
- FAD + H+ + NADH -> FADH2 + NAD+ in the cytosol. FAD reductase (EC 1.5.1.45), encoded by WP_090274640.1.
- ATP + L-Cysteine + L-Glutamate -> ADP + Gamma-L-Glutamyl-L-cysteine + H+ + Phosphate in the cytosol. Gamma-glutamylcysteine synthetase (EC 6.3.2.2), encoded by WP_090275700.1.
- ATP + Gamma-L-Glutamyl-L-cysteine + Glycine -> ADP + Reduced glutathione + H+ + Phosphate in the cytosol. Glutathione synthetase (EC 6.3.2.3), encoded by WP_090275676.1.
- Formaldehyde + Reduced glutathione <-> Hydroxymethylglutathione in the cytosol. Formaldehyde glutathione ligase (spontaneous) (EC 4.4.1.22), spontaneous (no gene).
- Hydroxymethylglutathione + NAD+ <-> S-Formylglutathione + H+ + NADH in the cytosol. Formaldehyde dehydrogenase (EC 1.1.1, 1.1.1.284), encoded by WP_090272153.1.
- S-Formylglutathione + H2O -> Formate + Reduced glutathione + H+ in the cytosol. S-Formylglutathione hydralase (EC 3.1.2.12), encoded by WP_090272154.1.
- Oxidized glutathione + H+ + NADPH <-> 2 Reduced glutathione + NADP+ in the cytosol. Glutathione oxidoreductase (EC 1.8.1.7), encoded by WP_090272851.1.
- Reduced glutathione + H2O -> Cys-Gly + L-Glutamate in the periplasm. Glutathione hydralase (periplasmic) (EC 3.4.19, 3.4.19.13), encoded by WP_090276589.1.
- GTP + H2O -> 2-Amino-4-hydroxy-6-(erythro-1,2,3-trihydroxypropyl)dihydropteridine triphosphate + Formate + H+ in the cytosol. GTP cyclohydrolase I (EC 3.5.4.16), encoded by WP_090276554.1.
- 2-Amino-4-hydroxy-6-(erythro-1,2,3-trihydroxypropyl)dihydropteridine triphosphate + H2O -> Dihydroneopterin monophosphate + H+ + Diphosphate in the cytosol. Dihydroneopterin triphosphate pyrophosphatase (EC 3.6.1.67), encoded by WP_090271884.1 or WP_090273102.1 or WP_090273188.1 or WP_090273295.1 or WP_090274129.1 or WP_090276024.1.
- Dihydroneopterin monophosphate + H2O -> Dihydroneopterin + Phosphate in the cytosol. Dihydroneopterin monophosphate dephosphorylase (EC 3.6.1.-), encoded by WP_090272946.1 or WP_090273102.1 or WP_090273188.1 or WP_090273295.1 or WP_090274129.1.
- ATP + GTP -> AMP + Guanosine 3'-diphosphate 5'-triphosphate + H+ in the cytosol. GTP diphosphokinase (EC 2.7.6.5), encoded by WP_090271839.1.
- Guanosine 3'-diphosphate 5'-triphosphate + H2O -> H+ + Phosphate + Guanosine 3',5'-bis(diphosphate) in the cytosol. Guanosine-5'-triphosphate,3'-diphosphate diphosphatase (EC 3.6.1.40), encoded by WP_090274634.1.
- H2O + Guanosine 3',5'-bis(diphosphate) -> GDP + Diphosphate in the cytosol. Guanosine-3',5'-bis(diphosphate) 3'-diphosphatase (EC 3.1.7.2), encoded by WP_090275147.1.
- 4-Amino-5-hydroxymethyl-2-methylpyrimidine + ATP -> 4-Amino-2-methyl-5-phosphomethylpyrimidine + ADP + H+ in the cytosol. Hydroxymethylpyrimidine kinase (ATP) (EC 2.7.1.49), encoded by WP_090273419.1 or WP_090273420.1 or WP_090273969.1.
- H+ + 1-hydroxy-2-methyl-2-(E)-butenyl 4-diphosphate + NADH -> H2O + Isopentenyl diphosphate + NAD+ in the cytosol. 1-hydroxy-2-methyl-2-(E)-butenyl 4-diphosphate reductase (ipdp) (EC 1.17.1.2), encoded by WP_090273269.1 or WP_090273790.1.
- H+ + Octanoyl-ACP (n-C8:0ACP) -> Acyl carrier protein + Octanoate (protein bound) in the cytosol. Lipoyl(octanoyl) transferase, encoded by WP_090273438.1.
- [4Fe-4S] iron-sulfur cluster + 2 S-Adenosyl-L-methionine + H+ + NAD+ + Octanoate (protein bound) -> [2Fe-2S] iron-sulfur cluster + 2 5'-Deoxyadenosine + 2 Fe2+ + Lipoate (protein bound) + 2 L-Methionine + NADH in the cytosol. Lipoate synthase, encoded by WP_090273437.1.
- [2Fe-2S] iron-sulfur cluster + S-Adenosyl-L-methionine + Dethiobiotin -> [2Fe-1S] desulfurated iron-sulfur cluster + Biotin + 5'-Deoxyadenosine + H+ + L-Methionine in the cytosol. Biotin synthase, encoded by WP_090271688.1.
- [2Fe-1S] desulfurated iron-sulfur cluster + ATP + H2O + SufBCD scaffold complex + SufSE with bound sulfur -> ADP + 5 H+ + Phosphate + SufBCD with bound [2Fe-2S] cluster + SufSE sulfur acceptor complex in the cytosol. SUF [2Fe-2S] regeneration, encoded by WP_090272900.1 and WP_090272903.1 and WP_090272904.1 and WP_090272905.1 and WP_090272906.1.
- ATP + FADH2 + 2 Fe2+ + H2O + SufBCD with bound [2Fe-2S] cluster + 2 SufSE with bound sulfur -> ADP + FAD + 7 H+ + Phosphate + SufBCD with two bound [2Fe-2S] clusters + 2 SufSE sulfur acceptor complex in the cytosol. SUF [2Fe-2S] Synthesis II, no gene assigned.
- FADH2 + 2 H+ + SufBCD with two bound [2Fe-2S] clusters -> FAD + SufBCD with bound [4Fe-4S] cluster in the cytosol. SUF [4Fe-4S] Reduction, encoded by WP_090272904.1 and WP_090272905.1 and WP_090272906.1.
- 4 H+ + SufBCD with bound [4Fe-4S] cluster -> [4Fe-4S] iron-sulfur cluster + SufBCD scaffold complex in the cytosol. SUF [4Fe-4S] Transfer, encoded by WP_090272902.1 and WP_090272904.1 and WP_090272905.1 and WP_090272906.1.
- 2 [4Fe-4S] iron-sulfur cluster + 2 H+ + Hydrogen peroxide -> 2 [3Fe-4S] damaged iron-sulfur cluster + 2 Fe3+ + 2 H2O in the cytosol. Iron-sulfur cluster damage (peroxide, spontaneous), spontaneous (no gene).
- [3Fe-4S] damaged iron-sulfur cluster + Fe2+ -> [4Fe-4S] iron-sulfur cluster in the cytosol. Iron-sulfur cluster repair, encoded by WP_090272203.1.
- 2 [4Fe-4S] iron-sulfur cluster + 2 H+ + 2 Nitric oxide -> 2 [3Fe-4S] damaged iron-sulfur cluster + 2 Fe3+ + H2O + Nitrous oxide in the cytosol. Iron-sulfur cluster damage (nitrous oxide, spontaneous), spontaneous (no gene).
- FADH2 + 2 Fe3+ -> FAD + 2 Fe2+ + 2 H+ in the cytosol. Fe(III) reduction, encoded by WP_090274640.1.
- Fe2+ + Protoporphyrin -> 2 H+ + Protoheme in the cytosol. Ferrochelatase (EC 4.99.1.1), encoded by WP_090276110.1.
- Fe2+ + Sirohydrochlorin -> 3 H+ + Siroheme in the cytosol. Sirohydrochlorin ferrochelatase (EC 4.99.1.4), encoded by WP_090272950.1.
- L-Cysteine + SufSE sulfur acceptor complex -> L-Alanine + SufSE with bound sulfur in the cytosol. SUF Cysteine desulfuration, encoded by WP_090272900.1 and WP_090272903.1.
- 4 H+ + SufBCD with bound [2Fe-2S] cluster -> [2Fe-2S] iron-sulfur cluster + SufBCD scaffold complex in the cytosol. SUF [2Fe-2S] Transfer, encoded by WP_090272902.1 and WP_090272904.1 and WP_090272905.1 and WP_090272906.1.
- 3-Methyl-2-oxobutanoate + H2O + 5,10-Methylenetetrahydrofolate -> 2-Dehydropantoate + 5,6,7,8-Tetrahydrofolate in the cytosol. 3-methyl-2-oxobutanoate hydroxymethyltransferase (EC 2.1.2.11), encoded by WP_090271515.1.
- 2-Dehydropantoate + H+ + NADPH -> NADP+ + (R)-Pantoate in the cytosol. 2-dehydropantoate 2-reductase (EC 1.1.1.169), encoded by WP_090272473.1 or WP_090273537.1.
- Beta-Alanine + ATP + (R)-Pantoate -> AMP + H+ + (R)-Pantothenate + Diphosphate in the cytosol. Pantothenate synthase (EC 6.3.2.1), encoded by WP_090271514.1.
- ATP + (R)-Pantothenate -> D-4'-Phosphopantothenate + ADP + H+ in the cytosol. Pantothenate kinase (EC 2.7.1.33), encoded by WP_090275794.1.
- H2O + NAD+ -> AMP + 2 H+ + NMN in the cytosol. NAD diphosphatase (EC 3.6.1.9), encoded by WP_090272237.1 or WP_090272509.1.
- ATP + H+ + NMN -> NAD+ + Diphosphate in the cytosol. Nicotinamide-nucleotide adenylyltransferase (EC 2.7.7.18), no gene assigned.
- ATP + NAD+ -> ADP + H+ + NADP+ in the cytosol. NAD kinase (EC 2.7.1.23), encoded by WP_090272443.1.
- O-Succinylbenzoyl-CoA -> CoA + 1,4-Dihydroxy-2-naphthoate in the cytosol. Naphthoate synthase (EC 4.1.3.36), encoded by WP_090272431.1.
- N-((R)-4-Phosphopantothenoyl)-L-cysteine + H+ -> CO2 + Pantetheine 4'-phosphate in the cytosol. Phosphopantothenoylcysteine decarboxylase (EC 4.1.1.36), encoded by WP_090275106.1.
- ATP + H+ + Pantetheine 4'-phosphate -> Dephospho-CoA + Diphosphate in the cytosol. Pantetheine-phosphate adenylyltransferase (EC 2.7.7.3), encoded by WP_090275035.1.
- ATP + Dephospho-CoA -> ADP + CoA + H+ in the cytosol. Dephospho-CoA kinase (EC 2.7.1.24), encoded by WP_090271886.1.
- ATP + Pyridoxal -> ADP + H+ + Pyridoxal 5'-phosphate in the cytosol. Pyridoxal kinase (EC 2.7.1.35), no gene assigned.
- ATP + N Ribosylnicotinamide C11H15N2O5 -> ADP + H+ + NMN in the cytosol. Ribosylnicotinamide kinase (EC 2.7.1.22), no gene assigned.
- S-Adenosyl-L-methionine + NADPH + L-Tyrosine -> P-Cresol + 5'-Deoxyadenosine + Dehydroglycine + H+ + L-Methionine + NADP+ in the cytosol. Tyrosine lyase (EC 4.1.99.19), encoded by WP_090275640.1.
- Coproporphyrinogen III + 2 H+ + O2 -> 2 CO2 + 2 H2O + Protoporphyrinogen IX in the cytosol. Coproporphyrinogen oxidase (O2 required) (EC 1.3.3.3), encoded by WP_090272990.1 or WP_090275399.1.
- 1.5 O2 + Protoporphyrinogen IX -> 3 H2O + Protoporphyrin in the cytosol. Protoporphyrinogen oxidase (aerobic) (EC 1.3.3.4), encoded by WP_090271565.1 or WP_090275992.1.
- 2 S-Adenosyl-L-methionine + Coproporphyrinogen III -> 2 CO2 + 2 5'-Deoxyadenosine + 2 L-Methionine + Protoporphyrinogen IX in the cytosol. Oxygen Independent coproporphyrinogen-III oxidase (EC 1.3.99.22), encoded by WP_090272197.1 or WP_090275017.1 or WP_090276654.1.
- L-Glutamate 1-semialdehyde <-> 5-Amino-4-oxopentanoate in the cytosol. Glutamate-1-semialdehyde aminotransferase (EC 5.4.3.8), encoded by WP_090273421.1.
- 2 5-Amino-4-oxopentanoate -> H+ + 2 H2O + Porphobilinogen in the cytosol. Porphobilinogen synthase (EC 4.2.1.24), encoded by WP_090274631.1.
- H2O + 4 Porphobilinogen -> Hydroxymethylbilane + 4 Ammonium in the cytosol. Hydroxymethylbilane synthase (EC 4.3.1.8), encoded by WP_090274651.1.
- Hydroxymethylbilane -> H2O + Uroporphyrinogen III in the cytosol. Uroporphyrinogen-III synthase (EC 4.2.1.75), encoded by WP_090274648.1 or WP_090276441.1.
- 2 S-Adenosyl-L-methionine + Uroporphyrinogen III -> 2 S-Adenosyl-L-homocysteine + Dihydrosirohydrochlorin + H+ in the cytosol. Uroporphyrinogen methyltransferase (EC 2.1.1.107), encoded by WP_090272950.1 or WP_090274646.1 or WP_090276441.1.
- Dihydrosirohydrochlorin + NAD+ -> H+ + NADH + Sirohydrochlorin in the cytosol. Sirohydrochlorin dehydrogenase (NAD) (EC 1.3.1.76), encoded by WP_090272950.1.
- 4 H+ + Uroporphyrinogen III -> 4 CO2 + Coproporphyrinogen III in the cytosol. Uroporphyrinogen decarboxylase (uroporphyrinogen III) (EC 4.1.1.37), encoded by WP_090274376.1.
- L-Glutamyl-tRNA(Glu) + H+ + NADPH -> L-Glutamate 1-semialdehyde + NADP+ + TRNA (Glu) in the cytosol. Glutamyl-tRNA reductase (EC 1.2.1.70), encoded by WP_090271563.1.
- ATP + L-Glutamate + TRNA (Glu) -> AMP + L-Glutamyl-tRNA(Glu) + Diphosphate in the cytosol. Glutamyl-tRNA synthetase (EC 6.1.1.24), encoded by WP_090271522.1 or WP_090272273.1.

Subsystem: Cofactor and Prosthetic Group Biosynthesis